cGMP-PKG signaling pathway - Pteropus alecto (black flying fox)
KEGG pathway pale04022
Organism: Pteropus alecto (black flying fox) (Eukaryotes > Animals > Mammals > Chiroptera)
The steps and any description are KEGG's general ones. This genome's genes are matched to them by orthology.
Class: Environmental Information Processing > Signal transduction

Interactions and regulation (reference wiring, genes placed by orthology):
- AGTR1 group (AGTR1, EDNRA, EDNRB, ADRA1A, ADRA1B, ADRA1D, ADRA2A, ADRA2B, ADRA2C) activates GNA11/102877919 [GNAQ] and GNA12/GNA13.
- AGTR1 group indirectly activates TRPC6.
- GNA11/102877919 [GNAQ] activates PLCB3 group (PLCB3, PLCB4, PLCB1, PLCB2).
- PLCB3 group activates D-myo-Inositol 1,4,5-trisphosphate.
- D-myo-Inositol 1,4,5-trisphosphate activates ITPR1/ITPR2/ITPR3.
- GNA12/GNA13 indirectly activates RHOA.
- RHOA activates ROCK1/ROCK2.
- ROCK1/ROCK2 inhibits PPP1CB group (PPP1CB, PPP1CC, PPP1CA, PPP1R12A) by phosphorylation.
- PPP1CB group inhibits MYL9 by phosphorylation.
- PPP3CA group (PPP3CA, PPP3CB, PPP3CC, PPP3R1, PPP3R2) activates NFATC1 group (NFATC1, NFATC2, NFATC3, NFATC4) by dephosphorylation.
- NFATC1 group binds MEF2A group (MEF2A, MEF2C, MEF2D, 102888125 [MEF2B]) and the complex of GATA4 + SRF.
- NFATC1 group induces expression of MYH7/102880161 [MYH6_7] and TRPC6.
- Calcium cation activates CALML6 group (CALML6, CALM1, CALML4, CALM2, CALM3, 102881744 [CALM], 102891673 [CALM]).
- CALML6 group activates MYLK3 group (MYLK3, MYLK, MYLK2, MYLK4).
- MYLK3 group activates MYL9 by phosphorylation.
- NPPA activates NPR1.
- NPR1 activates 3',5'-Cyclic GMP.
- 3',5'-Cyclic GMP activates PRKG1/PRKG2, CNGA1/CNGB1 and PDE2A.
- 3',5'-Cyclic GMP inhibits PDE3A/PDE3B.
- PRKG1/PRKG2 activates SLC8A1/SLC8A2/SLC8A3, ATP1A4 group (ATP1A4, ATP1A1, ATP1A3, ATP1B2, ATP1B4, ATP1B1, ATP1B3, FXYD2, 102885125 [ATP1A]) and ATP2B4 group (ATP2B4, ATP2B3, ATP2B1, ATP2B2).
- PRKG1/PRKG2 indirectly activates PRKCE.
- PRKG1/PRKG2 activates KCNMA1 group (KCNMA1, KCNU1, KCNMB1, KCNMB2, KCNMB3, KCNMB4), RGS2, GTF2I, IRAG1, PLN, CREB1 group (CREB1, ATF2, ATF4, CREB3L4, CREB3L3, CREB3L2, CREB3, CREB3L1, CREB5, ATF6B), BAD, VASP, RAF1 and PPP1CB group by phosphorylation.
- PRKG1/PRKG2 inhibits TRPC6, CACNA1C group (CACNA1C, CACNA1D, CACNA1F, CACNA1S) and PLCB3 group by phosphorylation.
- RGS2 indirectly inhibits GNA11/102877919 [GNAQ].
- KCNMA1 group inhibits CACNA1C group.
- IRAG1 inhibits ITPR1/ITPR2/ITPR3.
- PLN binds ATP2A1/ATP2A2/ATP2A3.
- PRKCE activates KCNJ8.
- RAF1 activates MAP2K1/MAP2K2 by phosphorylation.
- MAP2K1/MAP2K2 activates MAPK3/MAPK1 by phosphorylation.
- NPPC activates NPR2.
- NPR2 activates 3',5'-Cyclic GMP.
- ADCY1 group (ADCY1, ADCY2, ADCY3, ADCY4, ADCY5, ADCY6, ADCY7, ADCY8, ADCY9) activates 3',5'-Cyclic AMP.
- Hydrogen peroxide indirectly activates PRKCE.
- PRKCE inhibits VDAC1 group (VDAC1, VDAC2, VDAC3, SLC25A4, SLC25A6, SLC25A5, SLC25A31, PPIF, 102885895 [SLC25A4S]).
- 102881117 [INS] activates INSR.
- INSR activates IRS1/IRS2/IRS4.
- IRS1/IRS2/IRS4 activates PIK3CG/PIK3R6/PIK3R5.
- PIK3CG/PIK3R6/PIK3R5 activates AKT3/AKT1/AKT2.
- AKT3/AKT1/AKT2 activates NOS3 by phosphorylation.
- NOS3 activates Nitric oxide.
- Nitric oxide activates GUCY1A1 group (GUCY1A1, GUCY1A2, GUCY1B1, 102889391 [GUCY1B]).
- GUCY1A1 group activates 3',5'-Cyclic GMP.
- KNG1 activates 102895893 [BDKRB2].
- 102895893 [BDKRB2] activates GNAI1/GNAI3/GNAI2.
- GNAI1/GNAI3/GNAI2 activates PIK3CG/PIK3R6/PIK3R5.
- Adenosine activates ADORA1/102879018 [ADORA3].
- ADORA1/102879018 [ADORA3] activates GNAI1/GNAI3/GNAI2.
- OPRD1 activates GNAI1/GNAI3/GNAI2.
- ADRB1/ADRB2/ADRB3 activates GNAI1/GNAI3/GNAI2.
- GNAI1/GNAI3/GNAI2 activates NOS3.

Genes:
- MYLK3 (102878549): myosin light chain kinase 3 isoform X1 [K00907; EC 2.7.11.18]
- MYLK (102890778): myosin light chain kinase, smooth muscle isoform X1 [K00907; EC 2.7.11.18]
- MYLK2 (102891799): myosin light chain kinase 2, skeletal/cardiac muscle [K00907; EC 2.7.11.18]
- MYLK4 (102894361): myosin light chain kinase family member 4 [K00907; EC 2.7.11.18]
- FXYD2 (102891289): sodium/potassium-transporting ATPase subunit gamma isoform X2 [K01538]
- ATP1A4 (102884868): sodium/potassium-transporting ATPase subunit alpha-4 [K01539; EC 7.2.2.13]
- 102885125: sodium/potassium-transporting ATPase subunit alpha-2 [K01539; EC 7.2.2.13]
- ATP1A1 (102888359): sodium/potassium-transporting ATPase subunit alpha-1 [K01539; EC 7.2.2.13]
- ATP1A3 (102893697): sodium/potassium-transporting ATPase subunit alpha-3 [K01539; EC 7.2.2.13]
- ATP1B2 (102889357): sodium/potassium-transporting ATPase subunit beta-2 [K01540]
- ATP1B4 (102891547): protein ATP1B4 isoform X1 [K01540]
- ATP1B1 (102894054): sodium/potassium-transporting ATPase subunit beta-1 [K01540]
- ATP1B3 (102896850): sodium/potassium-transporting ATPase subunit beta-3 [K01540]
- BAD (102877892): bcl2-associated agonist of cell death isoform X1 [K02158]
- 102881744: calmodulin-like [K02183]
- CALML6 (102884196): calmodulin-like protein 6 [K02183]
- CALM1 (102886058): calmodulin-1 [K02183]
- 102891673: calmodulin-like [K02183]
- CALML4 (102893109): LOW QUALITY PROTEIN: calmodulin-like protein 4 [K02183]
- CALM2 (102894226): calmodulin-2 isoform X1 [K02183]
- CALM3 (102897273): calmodulin-3 [K02183]
- GTF2I (102886598): general transcription factor II-I isoform X7 [K03121]
- KNG1 (102885643): kininogen-1 isoform X1 [K03898]
- 102895893: bradykinin receptor B2 [K03916]
- ADRA1A (102884516): alpha-1A adrenergic receptor [K04135]
- ADRA1B (102891192): alpha-1B adrenergic receptor [K04136]
- ADRA1D (102883086): alpha-1D adrenergic receptor [K04137]
- ADRA2A (102881586): alpha-2A adrenergic receptor [K04138]
- ADRA2B (102887994): alpha-2B adrenergic receptor [K04139]
- ADRA2C (102895430): alpha-2C adrenergic receptor [K04140]
- ADRB1 (102880796): beta-1 adrenergic receptor [K04141]
- ADRB2 (102882861): beta-2 adrenergic receptor [K04142]
- ADRB3 (102879929): beta-3 adrenergic receptor [K04143]
- AGTR1 (102895602): type-1 angiotensin II receptor [K04166]
- EDNRA (102898148): endothelin-1 receptor [K04197]
- EDNRB (102880014): endothelin receptor type B [K04198]
- OPRD1 (102878524): delta-type opioid receptor [K04213]
- ADORA1 (102881697): adenosine receptor A1 [K04265]
- 102879018: adenosine receptor A3 [K04268]
- GNA12 (102891706): guanine nucleotide-binding protein subunit alpha-12 [K04346]
- PPP3CA (102880029): serine/threonine-protein phosphatase 2B catalytic subunit alpha isoform isoform X1 [K04348; EC 3.1.3.16]
- PPP3CB (102883156): serine/threonine-protein phosphatase 2B catalytic subunit beta isoform isoform X1 [K04348; EC 3.1.3.16]
- PPP3CC (102898473): serine/threonine-protein phosphatase 2B catalytic subunit gamma isoform isoform X1 [K04348; EC 3.1.3.16]
- RAF1 (102893439): RAF proto-oncogene serine/threonine-protein kinase isoform X1 [K04366; EC 2.7.11.1]
- MAP2K1 (102897122): dual specificity mitogen-activated protein kinase kinase 1 isoform X1 [K04368; EC 2.7.12.2]
- MAP2K2 (102879034): dual specificity mitogen-activated protein kinase kinase 2 [K04369; EC 2.7.12.2]
- MAPK3 (102885749): mitogen-activated protein kinase 3 [K04371; EC 2.7.11.24]
- MAPK1 (102895390): mitogen-activated protein kinase 1 [K04371; EC 2.7.11.24]
- ATF4 (102896553): cyclic AMP-dependent transcription factor ATF-4 [K04374]
- SRF (102897819): serum response factor isoform X1 [K04378]
- NFATC1 (102880857): nuclear factor of activated T-cells, cytoplasmic 1 isoform X1 [K04446]
- ATF2 (102889014): cyclic AMP-dependent transcription factor ATF-2 isoform X1 [K04450]
- MEF2C (102883825): myocyte-specific enhancer factor 2C isoform X1 [K04454]
- AKT3 (102879337): RAC-gamma serine/threonine-protein kinase isoform X1 [K04456; EC 2.7.11.1]
- AKT1 (102885144): RAC-alpha serine/threonine-protein kinase isoform X1 [K04456; EC 2.7.11.1]
- AKT2 (102898305): LOW QUALITY PROTEIN: RAC-beta serine/threonine-protein kinase [K04456; EC 2.7.11.1]
- RHOA (102891515): transforming protein RhoA [K04513]
- ROCK1 (102879861): rho-associated protein kinase 1 isoform X1 [K04514; EC 2.7.11.39]
- 102881117: insulin [K04526]
- INSR (102879346): insulin receptor [K04527; EC 2.7.10.1]
- GNAI1 (102885642): guanine nucleotide-binding protein G(i) subunit alpha-1 [K04630]
- GNAI3 (102892785): guanine nucleotide-binding protein G(k) subunit alpha [K04630]
- GNAI2 (102898665): guanine nucleotide-binding protein G(i) subunit alpha-2 [K04630]
- 102877919: guanine nucleotide-binding protein G(q) subunit alpha [K04634]
- GNA11 (102888619): guanine nucleotide-binding protein subunit alpha-11 [K04635]
- GNA13 (102891607): guanine nucleotide-binding protein subunit alpha-13 [K04639]
- CACNA1C (102882682): voltage-dependent L-type calcium channel subunit alpha-1C isoform X2 [K04850]
- CACNA1D (102888351): voltage-dependent L-type calcium channel subunit alpha-1D [K04851]
- CACNA1F (102893611): voltage-dependent L-type calcium channel subunit alpha-1F isoform X1 [K04853]
- CACNA1S (102896136): voltage-dependent L-type calcium channel subunit alpha-1S [K04857]
- KCNMA1 (102894757): potassium large conductance calcium-activated channel subfamily M alpha member 1 [K04936]
- KCNMB1 (102892566): potassium large conductance calcium-activated channel subfamily M beta member 1 [K04937]
- KCNMB2 (102888572): potassium large conductance calcium-activated channel subfamily M beta member 2 [K04938]
- KCNMB3 (102889477): potassium large conductance calcium-activated channel subfamily M beta member 3 [K04939]
- KCNMB4 (102887713): potassium large conductance calcium-activated channel subfamily M beta member 4 [K04941]
- CNGA1 (102889521): cGMP-gated cation channel alpha-1 [K04948]
- CNGB1 (102885570): cyclic nucleotide-gated cation channel beta-1 [K04952]
- ITPR1 (102894982): inositol 1,4,5-trisphosphate receptor type 1 [K04958]
- ITPR2 (102896356): inositol 1,4,5-trisphosphate receptor type 2 isoform X1 [K04959]
- ITPR3 (102881783): inositol 1,4,5-trisphosphate receptor type 3 [K04960]
- TRPC6 (102883120): short transient receptor potential channel 6 isoform X1 [K04969]
- KCNJ8 (102891288): potassium inwardly-rectifying channel subfamily J member 8 [K05001]
- KCNU1 (102880950): potassium large conductance calcium-activated channel subfamily M alpha member 3 [K05274]
- SLC8A1 (102880752): sodium/calcium exchanger 1 isoform X4 [K05849]
- SLC8A2 (102890460): sodium/calcium exchanger 2 [K05849]
- SLC8A3 (102890976): sodium/calcium exchanger 3 [K05849]
- ATP2B4 (102878692): plasma membrane calcium-transporting ATPase 4 isoform X1 [K05850; EC 7.2.2.10]
- ATP2B3 (102883154): plasma membrane calcium-transporting ATPase 3 isoform X1 [K05850; EC 7.2.2.10]
- ATP2B1 (102885387): plasma membrane calcium-transporting ATPase 1 isoform X2 [K05850; EC 7.2.2.10]
- ATP2B2 (102889420): plasma membrane calcium-transporting ATPase 2 isoform X1 [K05850; EC 7.2.2.10]
- PLN (102885812): cardiac phospholamban [K05852]
- ATP2A1 (102884591): sarcoplasmic/endoplasmic reticulum calcium ATPase 1 [K05853; EC 7.2.2.10]
- ATP2A2 (102885489): sarcoplasmic/endoplasmic reticulum calcium ATPase 2 [K05853; EC 7.2.2.10]
- ATP2A3 (102885534): sarcoplasmic/endoplasmic reticulum calcium ATPase 3 [K05853; EC 7.2.2.10]
- PLCB3 (102879238): 1-phosphatidylinositol 4,5-bisphosphate phosphodiesterase beta-3 [K05858; EC 3.1.4.11]
- PLCB4 (102885207): 1-phosphatidylinositol 4,5-bisphosphate phosphodiesterase beta-4 isoform X1 [K05858; EC 3.1.4.11]
- PLCB1 (102885781): 1-phosphatidylinositol 4,5-bisphosphate phosphodiesterase beta-1 [K05858; EC 3.1.4.11]
- PLCB2 (102885953): 1-phosphatidylinositol 4,5-bisphosphate phosphodiesterase beta-2 [K05858; EC 3.1.4.11]
- VDAC1 (102887036): voltage-dependent anion-selective channel protein 1 [K05862]
- SLC25A4 (102878001): ADP/ATP translocase 1 [K05863]
- 102885895: solute carrier family 25 (mitochondrial adenine nucleotide translocator), member 4/5/6/31 [K05863]
- SLC25A6 (102896364): ADP/ATP translocase 3 [K05863]
- SLC25A5 (102896575): ADP/ATP translocase 2 [K05863]
- SLC25A31 (102897294): ADP/ATP translocase 4 [K05863]
- CREB1 (102888198): cyclic AMP-responsive element-binding protein 1 isoform X1 [K05870]
- PPP3R1 (102894471): calcineurin subunit B type 1 [K06268]
- PPP3R2 (102895490): calcineurin subunit B type 2 [K06268]
- PPP1CB (102881448): serine/threonine-protein phosphatase PP1-beta catalytic subunit [K06269; EC 3.1.3.16]
- PPP1CC (102887827): serine/threonine-protein phosphatase PP1-gamma catalytic subunit [K06269; EC 3.1.3.16]
- PPP1CA (102892254): serine/threonine-protein phosphatase PP1-alpha catalytic subunit [K06269; EC 3.1.3.16]
- PPP1R12A (102898474): protein phosphatase 1 regulatory subunit 12A isoform X3 [K06270]
- VASP (102892921): vasodilator-stimulated phosphoprotein isoform X6 [K06274]
- IRS2 (102898575): insulin receptor substrate 2 isoform X1 [K07187]
- PRKG1 (102884723): cGMP-dependent protein kinase 1 isoform X1 [K07376; EC 2.7.11.12]
- ADCY1 (102887497): adenylate cyclase type 1 [K08041; EC 4.6.1.1]
- ADCY2 (102893265): adenylate cyclase type 2 [K08042; EC 4.6.1.1]
- ADCY3 (102886232): adenylate cyclase type 3 [K08043; EC 4.6.1.1]
- ADCY4 (102890575): adenylate cyclase type 4 [K08044; EC 4.6.1.1]
- ADCY5 (102897495): adenylate cyclase type 5 [K08045; EC 4.6.1.1]
- ADCY6 (102890588): adenylate cyclase type 6 isoform X2 [K08046; EC 4.6.1.1]
- ADCY7 (102881535): adenylate cyclase type 7 [K08047; EC 4.6.1.1]
- ADCY8 (102896789): adenylate cyclase type 8 isoform X1 [K08048; EC 4.6.1.1]
- ADCY9 (102885676): adenylate cyclase type 9 [K08049; EC 4.6.1.1]
- CREB5 (102884583): cyclic AMP-responsive element-binding protein 5 isoform X1 [K09047]
- CREB3L4 (102878515): cyclic AMP-responsive element-binding protein 3-like protein 4 [K09048]
- CREB3L3 (102879289): cyclic AMP-responsive element-binding protein 3-like protein 3 [K09048]
- CREB3L2 (102882888): cyclic AMP-responsive element-binding protein 3-like protein 2 isoform X1 [K09048]
- CREB3 (102886510): cyclic AMP-responsive element-binding protein 3 isoform X1 [K09048]
- CREB3L1 (102894633): cyclic AMP-responsive element-binding protein 3-like protein 1 isoform X1 [K09048]
- ATF6B (102898128): cyclic AMP-dependent transcription factor ATF-6 beta isoform X3 [K09049]
- GATA4 (102882528): transcription factor GATA-4 [K09183]
- MEF2A (102886702): myocyte-specific enhancer factor 2A isoform X1 [K09260]
- 102888125: myocyte-specific enhancer factor 2B [K09261]
- MEF2D (102895369): myocyte-specific enhancer factor 2D [K09262]
- PPIF (102895596): peptidyl-prolyl cis-trans isomerase F, mitochondrial [K09565; EC 5.2.1.8]
- GUCY1A1 (102889502): guanylate cyclase soluble subunit alpha-1 isoform X1 [K12318; EC 4.6.1.2]
- GUCY1A2 (102896673): guanylate cyclase soluble subunit alpha-2 [K12318; EC 4.6.1.2]
- 102889391: LOW QUALITY PROTEIN: guanylate cyclase soluble subunit beta-2-like [K12319; EC 4.6.1.2]
- GUCY1B1 (102889920): guanylate cyclase soluble subunit beta-1 isoform X2 [K12319; EC 4.6.1.2]
- NPR1 (102879793): LOW QUALITY PROTEIN: atrial natriuretic peptide receptor 1 [K12323; EC 4.6.1.2]
- NPR2 (102885265): LOW QUALITY PROTEIN: atrial natriuretic peptide receptor 2 [K12324; EC 4.6.1.2]
- NPPA (102881128): natriuretic peptides A [K12334]
- NPPC (102885228): C-type natriuretic peptide [K12336]
- IRAG1 (102878953): inositol 1,4,5-triphosphate receptor-associated 1 [K12337]
- MYL9 (102886777): myosin regulatory light polypeptide 9 [K12755]
- NOS3 (102879945): nitric oxide synthase, endothelial isoform X1 [K13242; EC 1.14.13.39]
- PDE3B (102894289): cGMP-inhibited 3',5'-cyclic phosphodiesterase B [K13296; EC 3.1.4.17]
- PDE5A (102893100): cGMP-specific 3',5'-cyclic phosphodiesterase isoform X1 [K13762; EC 3.1.4.35]
- VDAC2 (102898192): voltage-dependent anion-selective channel protein 2 [K15040]
- VDAC3 (102892527): voltage-dependent anion-selective channel protein 3 isoform X1 [K15041]
- IRS1 (102891583): insulin receptor substrate 1 [K16172]
- NFATC2 (102886274): nuclear factor of activated T-cells, cytoplasmic 2 isoform X1 [K17332]
- NFATC3 (102884312): LOW QUALITY PROTEIN: nuclear factor of activated T-cells, cytoplasmic 3 [K17333]
- NFATC4 (102888827): nuclear factor of activated T-cells, cytoplasmic 4 [K17334]
- ROCK2 (102897424): rho-associated protein kinase 2 [K17388; EC 2.7.11.39]
- IRS4 (102895007): insulin receptor substrate 4 [K17446]
- MYH7 (102879915): myosin-7 [K17751]
- 102880161: myosin-6 [K17751]
- PRKCE (102894641): protein kinase C epsilon type [K18050; EC 2.7.11.13]
- RGS2 (102878243): regulator of G-protein signaling 2 [K18154]
- PDE2A (102895170): cGMP-dependent 3',5'-cyclic phosphodiesterase [K18283; EC 3.1.4.17]
- PDE3A (102888167): cGMP-inhibited 3',5'-cyclic phosphodiesterase A isoform X1 [K19021; EC 3.1.4.17]
- PRKG2 (102894554): cGMP-dependent protein kinase 2 isoform X1 [K19477; EC 2.7.11.12]
- PIK3CG (102884972): phosphatidylinositol 4,5-bisphosphate 3-kinase catalytic subunit gamma isoform [K21289; EC 2.7.1.153]
- PIK3R6 (102878019): LOW QUALITY PROTEIN: phosphoinositide 3-kinase regulatory subunit 6 [K21290]
- PIK3R5 (102878262): phosphoinositide 3-kinase regulatory subunit 5 isoform X1 [K21290]
